Tetrahydrofolate interconversion in Halopseudomonas pachastrellae

Class: One-carbon metabolism. Proteins placed by automatic annotation (unreviewed entries).

Member: glycine hydroxymethyltransferase (EC 2.1.2.1). Genes: glyA (BXT89_05115, A0A1S8DHN3)
  (6R)-5,10-methylene-5,6,7,8-tetrahydrofolate + glycine + H2O = (6S)-5,6,7,8-tetrahydrofolate + L-serine [RHEA:15481]
Member: methylenetetrahydrofolate reductase (NADH) (EC 1.5.1.54); methylenetetrahydrofolate reductase [NAD(P)H] (EC 1.5.1.20). Genes: BXT89_06070 (A0A1S8DIQ1)
  (6S)-5-methyl-5,6,7,8-tetrahydrofolate + NAD(+) = (6R)-5,10-methylene-5,6,7,8-tetrahydrofolate + NADH + H(+) [RHEA:19821]
Member: methenyltetrahydrofolate cyclohydrolase (EC 3.5.4.9); methylenetetrahydrofolate dehydrogenase (NADP(+)) (EC 1.5.1.5). Genes: folD (BXT89_01980, A0A1S8DKH0)
  (6R)-5,10-methenyltetrahydrofolate + H2O = (6R)-10-formyltetrahydrofolate + H(+) [RHEA:23700]
  (6R)-5,10-methylene-5,6,7,8-tetrahydrofolate + NADP(+) = (6R)-5,10-methenyltetrahydrofolate + NADPH [RHEA:22812]
